Pathway: Virion - Human immunodeficiency virus - Suncus etruscus (white-toothed pygmy shrew)
KEGG pathway setr03260
Organism: Suncus etruscus (white-toothed pygmy shrew) (Eukaryotes > Animals > Mammals > Eulipotyphla)
Genes are placed on KEGG's reference pathway by orthology. The organism may not use every step.
Class: Genetic Information Processing > Information processing in viruses

Genes:
- 126014074: C-C chemokine receptor type 5-like [K04180]
- CXCR4 (126009206): C-X-C chemokine receptor type 4 [K04189]
- CD4 (126006959): T-cell surface glycoprotein CD4 [K06454]
- 126030077: CD209 antigen-like protein C [K06563]
- 126031177: CD209 antigen-like protein C isoform X1 [K06563]
